# Lipid metabolism > fatty acid biosynthesis > citrate shuttle > MPC pyruvate carrier complex > component MPC1

Organism: Brassica napus
Source: MapMan bin assignment (PLAZA 5.0)

Genes assigned to this bin (4):
A02p06030, A03p09810, BNapus_Darmor_BZH_scaffold_38p01810, C03p11390

Identifier: 5.1.1.5.1
Parent bin: Lipid metabolism > fatty acid biosynthesis > citrate shuttle > MPC pyruvate carrier complex
